Phytohormone action > abscisic acid > transport > abscisic acid transporter (AIT)
Cucumis sativus L., MapMan bin assignment (PLAZA 5.0)

Identifier: 11.1.4.1
Parent bin: Phytohormone action > abscisic acid > transport

Genes assigned to this bin (3):
- CsaV3_1G002140
- CsaV3_6G036160
- CsaV3_5G032350
